# Cell wall organisation > cutin and suberin > alkyl-hydrocinnamate biosynthesis > feruroyl-coenzyme A transferase

Organism: Secale cereale
Source: MapMan bin assignment (PLAZA 5.0)

Genes assigned to this bin (2):
- GWHGASIY007553
- GWHGASIY007554

Identifier: 21.9.2.1
Parent bin: Cell wall organisation > cutin and suberin > alkyl-hydrocinnamate biosynthesis
